Methylglyoxal degradation in Solemya pervernicosa gill symbiont

Class: Secondary metabolite metabolism. Proteins placed by automatic annotation (unreviewed entries).

Sub-pathway: (R)-lactate from methylglyoxal
Step 1 of 2: lactoylglutathione lyase (EC 4.4.1.5). Genes: BOW53_07235 (A0A1T2L6J8)
  (R)-S-lactoylglutathione = methylglyoxal + glutathione [RHEA:19069]
Step 2 of 2: hydroxyacylglutathione hydrolase (EC 3.1.2.6). Genes: gloB (BOW53_14260, A0A1T2L1D1)
  an S-(2-hydroxyacyl)glutathione + H2O = a 2-hydroxy carboxylate + glutathione + H(+) [RHEA:21864]
